MapMan bin: Protein biosynthesis > ribosome biogenesis > large ribosomal subunit (LSU) > LSU processome > pre-60S ribosomal subunit nuclear export > export factor (ARX1)
Species: Lotus japonicus
Database: MapMan bin assignment (MapMan store resource 543)
Identifier: 17.1.2.2.2.2
Parent bin: Protein biosynthesis > ribosome biogenesis > large ribosomal subunit (LSU) > LSU processome > pre-60S ribosomal subunit nuclear export

Genes assigned to this bin (2):
- lotjagi3g1v0194700
- lotjagi3g1v0194800
